Organism: Oryza sativa Japonica Group
Source: MapMan bin assignment (MapMan store resource 541)

Genes assigned to this bin (3):
- LOC4345150 (putative receptor-like protein kinase At1g80870)
- LOC4348223 (receptor-like serine/threonine-protein kinase At2g45590)
- LOC4332271 (receptor-like serine/threonine-protein kinase At2g45590)

MapMan bin: Protein modification > phosphorylation > TKL protein kinase superfamily > receptor-like protein kinase (RLCK-XI)
Identifier: 18.4.1.41
Parent bin: Protein modification > phosphorylation > TKL protein kinase superfamily
